EMBL GEMs Chitinophaga pinensis DSM 2588: Purine metabolism
Organism: Chitinophaga pinensis DSM 2588
3 reactions and 2 genes.
The model file names no subsystems; reactions are grouped by the subsystem or pathway that their identifiers have in BiGG, VMH, KEGG or MetaCyc, so a group may be only a fragment of its pathway.

1. Deoxyadenosine kinase (DADNK), EC 2.7.1.76
   ATP + Deoxyadenosine => ADP + DAMP + H+  (cytosol)
   Genes: WP_012794449.1

2. Deoxyguanosine kinase (DGNSK), EC 2.7.1.113, 2.7.1.145, 2.7.1.74
   ATP + Deoxyguanosine => ADP + DGMP + H+  (cytosol)
   Genes: WP_012793429.1

3. Gnnuc (GNNUC), EC 3.2.2.8
   Guanosine + H2O => Guanine + D-Ribose  (cytosol)

Genes: WP_012794449.1, WP_012793429.1